One subsystem of EMBL GEMs Azospirillum lipoferum R1C, a genome-scale metabolic model of Azospirillum lipoferum R1C: 31 reactions and 43 genes.
The model file names no subsystems; reactions are grouped by the subsystem or pathway that their identifiers have in BiGG, VMH, KEGG or MetaCyc, so a group may be only a fragment of its pathway.

1. Cytochrome oxidase bd (ubiquinol-8: 2 protons) (periplasm)
   2 H+ [cytosol] + 0.5 O2 [cytosol] + Ubiquinol-8 [cytosol] => H2O [cytosol] + Ubiquinone-8 [cytosol] + 2 H+ [periplasm]
   Genes: WP_085557968.1 and WP_085557969.1

2. Cytochrome oxidase bo3 (ubiquinol-8: 4 protons) (periplasm)
   4 H+ [cytosol] + 0.5 O2 [cytosol] + Ubiquinol-8 [cytosol] => H2O [cytosol] + Ubiquinone-8 [cytosol] + 4 H+ [periplasm]
   Genes: WP_085554226.1 and WP_085554227.1 and WP_085554228.1 and WP_085554229.1

3. Formate dehydrogenase (quinone-8: 2 protons), EC 1.2.2.1
   Formate [cytosol] + 3 H+ [cytosol] + Ubiquinone-8 [cytosol] => CO2 [cytosol] + Ubiquinol-8 [cytosol] + 2 H+ [extracellular space]
   Genes: WP_085553172.1 or (WP_085552746.1 and WP_085558079.1 and WP_085558080.1) or (WP_085558079.1 and WP_085558080.1 and WP_085558081.1)

4. Formate Dehydrogenase (menaquinone-8: 2 protons), EC 1.2.2.1
   Formate [cytosol] + 3 H+ [cytosol] + Menaquinone 8 [cytosol] => CO2 [cytosol] + Menaquinol 8 [cytosol] + 2 H+ [extracellular space]
   Genes: (WP_085552746.1 and WP_085558079.1 and WP_085558080.1) or (WP_085558079.1 and WP_085558080.1 and WP_085558081.1)

5. Formate dehydrogenase (quinone-8) (periplasm)
   2 H+ [cytosol] + Ubiquinone-8 [cytosol] + Formate [periplasm] => Ubiquinol-8 [cytosol] + CO2 [periplasm] + H+ [periplasm]
   Genes: (WP_085558079.1 and WP_085558081.1) or (WP_085558080.1 and WP_085558081.1) or (WP_085552746.1 and WP_085558079.1 and WP_085558080.1) or (WP_085558079.1 and WP_085558080.1 and WP_085558081.1)

6. Formate dehydrogenase (quinone-8) (periplasm), EC 1.2.2.1
   2 H+ [cytosol] + Ubiquinone-8 [cytosol] + Formate [periplasm] => CO2 [cytosol] + Ubiquinol-8 [cytosol] + H+ [periplasm]
   Genes: (WP_085552746.1 and WP_085558079.1 and WP_085558080.1) or (WP_085558079.1 and WP_085558080.1 and WP_085558081.1)

7. Formate Dehydrogenase (menaquinone-8) (periplasm)
   2 H+ [cytosol] + Menaquinone 8 [cytosol] + Formate [periplasm] => Menaquinol 8 [cytosol] + CO2 [periplasm] + H+ [periplasm]
   Genes: (WP_085558080.1 and WP_085558081.1) or (WP_085552746.1 and WP_085558079.1 and WP_085558080.1) or (WP_085558079.1 and WP_085558080.1 and WP_085558081.1)

8. Formate Dehydrogenase (menaquinone-8) (periplasm), EC 1.2.2.1
   2 H+ [cytosol] + Menaquinone 8 [cytosol] + Formate [periplasm] => CO2 [cytosol] + Menaquinol 8 [cytosol] + H+ [periplasm]
   Genes: (WP_085552746.1 and WP_085558079.1 and WP_085558080.1) or (WP_085558079.1 and WP_085558080.1 and WP_085558081.1)

9. Glycerol-3-phosphate dehydrogenase (ubiquinone-8)
   Glycerol 3-phosphate + Ubiquinone-8 => Dihydroxyacetone phosphate + Ubiquinol-8  (cytosol)
   Genes: WP_085552928.1

10. Glucose dehydrogenase (ubiquinone-8 as acceptor) (periplasm)
   Ubiquinone-8 [cytosol] + D-Glucose [periplasm] + H2O [periplasm] => Ubiquinol-8 [cytosol] + D-Gluconate [periplasm] + H+ [periplasm]
   Genes: WP_085552094.1 or WP_085552368.1

11. Hydrogenase (ubiquinone-8: 2 protons)
   2 H+ [cytosol] + H2 [cytosol] + Ubiquinone-8 [cytosol] => Ubiquinol-8 [cytosol] + 2 H+ [extracellular space]
   Genes: WP_085552644.1 and WP_085552645.1 and WP_085553402.1

12. Hydrogenase (ubiquinone-8: 2 protons) (periplasm)
   2 H+ [cytosol] + H2 [cytosol] + Ubiquinone-8 [cytosol] => Ubiquinol-8 [cytosol] + 2 H+ [periplasm]
   Genes: WP_085552644.1 and WP_085552645.1 and WP_085553402.1

13. Hydrogenase (menaquinone8: 2 protons) (periplasm)
   2 H+ [cytosol] + H2 [cytosol] + Menaquinone 8 [cytosol] => Menaquinol 8 [cytosol] + 2 H+ [periplasm]
   Genes: WP_085552644.1 and WP_085552645.1 and WP_085553402.1

14. L-Lactate dehydrogenase (ubiquinone), EC 1.1.2.3
   L-Lactate + Ubiquinone-8 => Pyruvate + Ubiquinol-8  (cytosol)
   Genes: WP_085553276.1 or WP_085558308.1 or (WP_085552689.1 and WP_085552690.1 and WP_085553408.1)

15. Pyruvate oxidase
   H2O + Pyruvate + Ubiquinone-8 => Acetate + CO2 + Ubiquinol-8  (cytosol)
   Genes: WP_085554771.1

16. L-Lactate dehydrogenase (menaquinone), EC 1.1.2.3
   L-Lactate + Menaquinone 8 => Menaquinol 8 + Pyruvate  (cytosol)
   Genes: WP_085553276.1 or WP_085558308.1 or (WP_085552689.1 and WP_085552690.1 and WP_085553408.1)

17. NADH dehydrogenase (menaquinone-8 & 0 protons)
   H+ + Menaquinone 8 + NADH => Menaquinol 8 + NAD+  (cytosol)
   Genes: WP_085557828.1

18. NADPH Quinone Reductase (Ubiquinone-8)
   H+ + NADPH + Ubiquinone-8 => NADP+ + Ubiquinol-8  (cytosol)
   Genes: WP_085554074.1 or WP_085555537.1

19. NADPH Quinone Reductase (Menaquinone-8)
   H+ + Menaquinone 8 + NADPH => Menaquinol 8 + NADP+  (cytosol)
   Genes: WP_085554074.1 or WP_085557828.1

20. NAD transhydrogenase, EC 1.6.1.3
   NAD+ + NADPH => NADH + NADP+  (cytosol)
   Genes: (WP_085554490.1 and WP_085554695.1) or (WP_085554490.1 and WP_085554854.1) or (WP_085554695.1 and WP_085554852.1)

21. Nitrite Reductase (NADH), EC 1.7.1.4
   5 H+ + 3 NADH + Nitrite => 2 H2O + 3 NAD+ + Ammonium  (cytosol)
   Genes: WP_085553131.1 and WP_085553461.1

22. QRr
   H+ + NADPH + Ubiquinone => NADP+ + Ubiquinol  (cytosol)
   Genes: WP_085554757.1

23. NAD(P) transhydrogenase, EC 1.6.1.1
   NADH [cytosol] + NADP+ [cytosol] + 2 H+ [extracellular space] => 2 H+ [cytosol] + NAD+ [cytosol] + NADPH [cytosol]
   Genes: WP_085554490.1 and WP_085554695.1

24. NAD(P) transhydrogenase (periplasm), EC 1.6.1.1
   NADH [cytosol] + NADP+ [cytosol] + 2 H+ [periplasm] => 2 H+ [cytosol] + NAD+ [cytosol] + NADPH [cytosol]
   Genes: (WP_085554490.1 and WP_085554695.1) or (WP_085554490.1 and WP_085554854.1)

25. Thioredoxin reductase (NADPH), EC 1.8.1.9
   H+ + NADPH + Oxidized thioredoxin => NADP+ + Reduced thioredoxin  (cytosol)
   Genes: WP_085552915.1 or WP_085553610.1 or WP_085554955.1 or WP_085555266.1 or WP_085555451.1 or (WP_085554955.1 and WP_085555266.1) or (WP_085554955.1 and WP_085555446.1)

26. CYO1a
   2 H+ [cytosol] + 2 Ferricytochrome c [cytosol] + Ubiquinol [cytosol] => 2 H+ [extracellular space] + 2 Ferrocytochrome c C42H53FeN8O6S2 [cytosol] + Ubiquinone [cytosol]

27. CYO1b
   0.5 O2 + 2 Ferrocytochrome c C42H53FeN8O6S2 => H2O + 2 Ferricytochrome c  (cytosol)
   Genes: WP_085556306.1 and WP_085556307.1 and WP_085556310.1 and WP_085556311.1

28. Hydrogenase (Demethylmenaquinone-8: 2 protons), EC 1.18.99.1
   2-Demethylmenaquinone 8 [cytosol] + 2 H+ [cytosol] + H2 [cytosol] => 2-Demethylmenaquinol 8 [cytosol] + 2 H+ [extracellular space]
   Genes: WP_085552644.1 and WP_085552645.1 and WP_085553402.1

29. Tetrathionate Dehydrogenase Demethylmenaquinol 8 periplasm
   2-Demethylmenaquinol 8 [cytosol] + Tetrathionate [periplasm] => 2-Demethylmenaquinone 8 [cytosol] + 2 H+ [periplasm] + 2 Thiosulfate [periplasm]

30. Hydrogenase (Demethylmenaquinone-8: 2 protons) (periplasm), EC 1.18.99.1
   2-Demethylmenaquinone 8 [cytosol] + 2 H+ [cytosol] + H2 [cytosol] => 2-Demethylmenaquinol 8 [cytosol] + 2 H+ [periplasm]
   Genes: WP_085552644.1 and WP_085552645.1 and WP_085553402.1

31. NADPH Quinone Reductase (2-Demethylmenaquinone-8)
   2-Demethylmenaquinone 8 + H+ + NADPH => 2-Demethylmenaquinol 8 + NADP+  (cytosol)
   Genes: WP_085554074.1

Subsystem: Oxidative Phosphorylation